Pathway: Ribosome - Veillonella rodentium
KEGG pathway vrm03010
Organism: Veillonella rodentium (Prokaryotes > Bacteria > other Bacillota > Veillonella)
Projected from a reference pathway through KEGG orthologs, so not all of it need apply to this organism.
Class: Genetic Information Processing > Translation

Genes:
  rpsB (44547418_00872): 30S ribosomal protein S2 [K02967]
  rpsC (44547418_01581): BS2 [K02982]
  rpsD (44547418_01534): 30S ribosomal protein S4 [K02986]
  rpsE (44547418_01570): 30S ribosomal protein S5 [K02988]
  rpsF (44547418_00354): BS9 [K02990]
  rpsG (44547418_01591): 30S ribosomal protein S7 [K02992]
  rpsH (44547418_01573): 30S ribosomal protein S8 [K02994]
  rpsI (44547418_01529): BS10 [K02996]
  rpsJ (44547418_01588): BS13 [K02946]
  rpsK (44547418_01562): 30S ribosomal protein S11 [K02948]
  rpsL (44547418_01592): 30S ribosomal protein S12 [K02950]
  rpsM (44547418_01563): BS14 [K02952]
  rpsN2 (44547418_01574): Alternate 30S ribosomal protein S14 [K02954]
  rpsO (44547418_00777): BS18 [K02956]
  rpsP (44547418_00599): BS17 [K02959]
  rpsQ (44547418_01578): BS16 [K02961]
  rpsR (44547418_00356): BS21 [K02963]
  rpsS (44547418_01583): 30S ribosomal protein S19 [K02965]
  rpsT (44547418_00787): 30S ribosomal protein S20 [K02968]
  rpsU (44547418_00904): 30S ribosomal protein S21 [K02970]
  rplA (44547418_01601): 50S ribosomal protein L1 [K02863]
  rplB (44547418_01584): 50S ribosomal protein L2 [K02886]
  rplC (44547418_01587): 50S ribosomal protein L3 [K02906]
  rplD (44547418_01586): 50S ribosomal protein L4 [K02926]
  rplE (44547418_01575): 50S ribosomal protein L5 [K02931]
  rplF (44547418_01572): BL10 [K02933]
  rplL (44547418_01599): 50S ribosomal protein L7/L12 [K02935]
  rplI (44547418_01779): BL17 [K02939]
  rplJ (44547418_01600): 50S ribosomal protein L10 [K02864]
  rplK (44547418_01602): 50S ribosomal protein L11 [K02867]
  rplM (44547418_01530): 50S ribosomal protein L13 [K02871]
  rplN (44547418_01577): 50S ribosomal protein L14 [K02874]
  rplO (44547418_01568): 50S ribosomal protein L15 [K02876]
  rplP (44547418_01580): 50S ribosomal protein L16 [K02878]
  rplQ (44547418_01560): BL21 [K02879]
  rplR (44547418_01571): BL22 [K02881]
  rplS (44547418_00993): 50S ribosomal protein L19 [K02884]
  rplT (44547418_01244): 50S ribosomal protein L20 [K02887]
  rplU (44547418_01299): 50S ribosomal protein L21 [K02888]
  rplV (44547418_01582): 50S ribosomal protein L22 [K02890]
  rplW (44547418_01585): 50S ribosomal protein L23 [K02892]
  rplX (44547418_01576): HPB12 [K02895]
  rpmA (44547418_01297): 50S ribosomal protein L27 [K02899]
  rpmB (44547418_01070): 50S ribosomal protein L28 [K02902]
  rpmC (44547418_01579): 50S ribosomal protein L29 [K02904]
  rpmD (44547418_01569): 50S ribosomal protein L30 [K02907]
  rpmE (44547418_01169): 50S ribosomal protein L31 [K02909]
  rpmF (44547418_00714): 50S ribosomal protein L32 [K02911]
  rpmG2 (44547418_01605): 50S ribosomal protein L33 2 [K02913]
  rpmH (44547418_01916): 50S ribosomal protein L34 [K02914]
  rpmI (44547418_01245): Ribosomal protein A [K02916]
  rplGB (44547418_01593): Ribosome-associated protein L7Ae-like [K07590]
  44547418_00620: 16S ribosomal RNA [K01977]
  44547418_00059: 16S ribosomal RNA [K01977]
